Carbohydrate-active enzymes of one genome, by CAZy family (locus or protein name [GenBank protein]).
Glycoside Hydrolases (GH) in 40 proteins; GlycosylTransferases (GT) in 74 proteins; Carbohydrate Esterases (CE) in 6 proteins; Carbohydrate-Binding Modules (CBM) in 5 proteins

GH1 (1): P9270_029070 [WIE91505.1]
GH2 (1): P9270_025425 [WIE90839.1]
GH3 (1): P9270_015810 (NagZ) [WIE89062.1]
GH4 (2): P9270_026135 [WIE90971.1]; P9270_026160 [WIE90976.1]
GH5 (1): P9270_011285 [WIE93654.1]
GH13 (2): P9270_001700 [WIE91948.1]; P9270_025485 [WIE90850.1]
GH15 (1): P9270_004575 [WIE92483.1]
GH16 (2): P9270_022265 [WIE90255.1]; P9270_001150 [WIE91846.1]
GH23 (6): P9270_027910 [WIE91305.1]; P9270_006815 [WIE92847.1]; P9270_007785 [WIE93017.1]; P9270_012375 [WIE93854.1]; P9270_014165 [WIE94187.1]; P9270_024535 [WIE94540.1]
GH25 (4): P9270_024520 [WIE90673.1]; P9270_017405 [WIE89347.1]; P9270_026125 [WIE90969.1]; P9270_014125 [WIE94179.1]
GH42 (1): P9270_012675 [WIE93911.1]
GH102 (1): P9270_003580 [WIE92293.1]
GH103 (4): P9270_010530 [WIE93513.1]; P9270_014120 [WIE94178.1]; P9270_000265 [WIE91677.1]; P9270_004275 [WIE92427.1]
GH108 (1): P9270_025140 [WIE90783.1]
GH127 (1): P9270_020590 [WIE89941.1]
GH176 (3): P9270_013565 [WIE94081.1]; P9270_030635 [WIE94668.1]; P9270_000920 [WIE91800.1]
GHnc (3): P9270_010855 [WIE93574.1]; P9270_013910 [WIE94142.1]; P9270_029080 [WIE91507.1]
GT1 (3): P9270_022930 [WIE90381.1]; P9270_011360 [WIE93668.1]; P9270_011370 [WIE93669.1]
GT2 (18): P9270_001105 [WIE91837.1]; P9270_011075 [WIE93617.1]; P9270_005425 (NodC) [WIE92636.1]; P9270_003105 [WIE92204.1]; P9270_023950 [WIE90562.1]; P9270_025585 [WIE90868.1]; P9270_001110 [WIE91838.1]; P9270_018180 [WIE89494.1]; P9270_008530 [WIE93151.1]; P9270_011085 [WIE93619.1]; P9270_001100 [WIE91836.1]; P9270_023170 [WIE90425.1]; P9270_020680 [WIE89957.1]; P9270_011080 [WIE93618.1]; P9270_022730 [WIE90345.1]; P9270_016465 [WIE89175.1]; P9270_001160 [WIE91848.1]; P9270_022725 [WIE90344.1]
GT2+CEnc (1): P9270_011485 [WIE93691.1]
GT2+GTnc (1): P9270_001235 [WIE91862.1]
GT4 (15): P9270_019725 [WIE89786.1]; P9270_001130 [WIE91842.1]; P9270_012080 [WIE93800.1]; P9270_019005 (fragment) [WIE89649.1]; P9270_013340 [WIE94037.1]; P9270_004010 [WIE92377.1]; P9270_013065 [WIE93987.1]; P9270_011405 [WIE93675.1]; P9270_011365 [WIE94411.1]; P9270_013125 [WIE93997.1]; P9270_011300 [WIE93657.1]; P9270_013560 [WIE94080.1]; P9270_016485 [WIE89179.1]; P9270_029060 [WIE91504.1]; P9270_003970 [WIE92369.1]
GT4+GT2 (2): P9270_023975 [WIE90567.1]; P9270_023990 [WIE90570.1]
GT5 (1): P9270_025500 (GlgA) [WIE90853.1]
GT8 (2): P9270_013715 [WIE94109.1]; P9270_023085 [WIE90410.1]
GT9 (3): P9270_012275 (WaaC) [WIE93834.1]; P9270_025675 (fragment) [WIE90883.1]; P9270_012280 (WaaF) [WIE93835.1]
GT19 (1): P9270_018070 (LpxB) [WIE89472.1]
GT20 (1): P9270_013570 [WIE94082.1]
GT21 (1): P9270_029450 [WIE91577.1]
GT25 (1): P9270_023175 [WIE90426.1]
GT26 (1): P9270_011320 (fragment) [WIE94410.1]
GT28 (1): P9270_014225 (MurG) [WIE94196.1]
GT30 (1): P9270_020460 (WaaA) [WIE89917.1]
GT32 (1): P9270_023165 (fragment) [WIE90424.1]
GT32+GT62 (1): P9270_001240 [WIE91863.1]
GT35 (1): P9270_025515 [WIE90856.1]
GT51 (5): P9270_007855 [WIE94372.1]; P9270_009450 [WIE93311.1]; P9270_013870 (PbpC) [WIE94135.1]; P9270_024830 [WIE90728.1]; P9270_019475 [WIE89736.1]
GT84+GH189 (1): P9270_028150 (fragment) [WIE91350.1]
GT84+GH189+GH94 (1): P9270_020240 [WIE89877.1]
GT119 (1): P9270_014220 (FtsW) [WIE94441.1]
GT121 (1): P9270_025570 [WIE90866.1]
GTnc (5): P9270_013120 [WIE93996.1]; P9270_026280 [WIE90998.1]; P9270_008535 [WIE93152.1]; P9270_001115 [WIE91839.1]; P9270_025600 [WIE90871.1]
CE4 (3): P9270_001615 (PuuE) [WIE91931.1]; P9270_005420 (NodB) [WIE92635.1]; P9270_027190 [WIE91162.1]
CE9 (1): P9270_001840 (NagA) [WIE91976.1]
CE11 (1): P9270_014260 (LpxC) [WIE94202.1]
CBM48+GH13 (2): P9270_025510 (GlgB) [WIE90855.1]; P9270_025490 (GlgX) [WIE90851.1]
CBM50 (2): P9270_024220 [WIE90614.1]; P9270_010565 [WIE93519.1]
CBM50+CBM50 (1): P9270_015860 [WIE89071.1]

The entry described above is Mesorhizobium sp. WSM4875.